L-serine biosynthesis in Snuella sedimenti

Class: Amino-acid biosynthesis. Proteins placed by automatic annotation (unreviewed entries).

Sub-pathway: L-serine from 3-phospho-D-glycerate
Step 2 of 3: phosphoserine transaminase (EC 2.6.1.52). Genes: serC (JF259_11560, A0A8J7IPR3)
  O-phospho-L-serine + 2-oxoglutarate = 3-phosphooxypyruvate + L-glutamate [RHEA:14329]
  4-(phosphooxy)-L-threonine + 2-oxoglutarate = (R)-3-hydroxy-2-oxo-4-phosphooxybutanoate + L-glutamate [RHEA:16573]
